MYOM1: predicted functional interactions
Reactome functional interaction network. Organism: Homo sapiens.

- MYOM1 has a predicted functional interaction (classifier score) with TCAP (0.94).